Organism: Punica granatum
Source: MapMan bin assignment (PLAZA 5.0)

Genes assigned to this bin (165):
PGR004G0049, PGR004G0348, PGR004G0510, PGR004G0662, PGR004G0776, PGR004G0785, PGR004G1217, PGR004G1290, PGR004G1411, PGR004G1421, PGR004G1440, PGR004G1535, PGR004G1544, PGR004G1565, PGR004G1573, PGR004G2062, PGR004G2252, PGR004G2576, PGR004G2681, PGR004G2882, PGR031G0510, PGR031G0608, PGR031G0742, PGR031G1023, PGR031G1105,
PGR031G1205, PGR031G1283, PGR031G1492, PGR031G1513, PGR031G1621, PGR031G1749, PGR031G2451, PGR031G3025, PGR031G3102, PGR031G3304, PGR031G3566, PGR031G3856, PGR042G0042, PGR042G0093, PGR042G0133, PGR042G0288, PGR042G0498, PGR042G0593, PGR042G0614, PGR042G0635, PGR042G0647, PGR042G0658, PGR042G0818, PGR042G1277, PGR042G1479,
PGR042G1756, PGR042G1827, PGR042G1859, PGR042G1963, PGR042G2288, PGR042G2291, PGR042G2292, PGR042G2297, PGR042G2320, PGR042G2559, PGR042G2630, PGR042G2712, PGR042G2736, PGR042G2746, PGR042G3454, PGR042G3494, PGR042G3495, PGR042G3572, PGR042G3576, PGR042G3740, PGR042G3750, PGR042G3799, PGR042G3839, PGR042G3933, PGR044G0174,
PGR044G0233, PGR044G0418, PGR044G0432, PGR044G0532, PGR044G0575, PGR044G0701, PGR044G0942, PGR044G1119, PGR044G1155, PGR044G1337, PGR044G1618, PGR044G1710, PGR044G1820, PGR044G1885, PGR044G1903, PGR044G2156, PGR044G2264, PGR044G2345, PGR044G2429, PGR044G2750, PGR056G0005, PGR056G0007, PGR079G0008, PGR083G0235, PGR083G0567,
PGR083G0918, PGR083G1116, PGR083G1250, PGR083G1264, PGR083G2681, PGR083G2780, PGR102G0260, PGR102G0267, PGR102G0279, PGR102G0391, PGR102G0863, PGR102G0921, PGR102G0985, PGR102G1061, PGR102G1319, PGR102G1388, PGR102G1427, PGR102G1839, PGR102G1845, PGR102G2172, PGR102G2364, PGR102G2906, PGR102G2972, PGR102G2996, PGR102G3046,
PGR102G3188, PGR102G3290, PGR119G0274, PGR119G0598, PGR119G0918, PGR119G1145, PGR119G1241, PGR119G1260, PGR119G1745, PGR119G2309, PGR142G0120, PGR142G0157, PGR142G0511, PGR142G0519, PGR142G0938, PGR142G1053, PGR142G1109, PGR142G1220, PGR142G1742, PGR142G1842, PGR142G1896, PGR142G2108, PGR142G2155, PGR142G2210, PGR142G2366,
PGR142G2503, PGR142G2527, PGR142G2615, PGR142G2641, PGR142G2880, PGR142G3370, PGR142G3405, PGR142G3531, PGR142G3735, PGR142G3752, PGR142G3907, PGR142G3998, PGR142G4182, PGR142G4257, PGR142G4259

MapMan bin: Enzyme classification > EC_2 transferases > EC_2.4 glycosyltransferase
Identifier: 50.2.4
Parent bin: Enzyme classification > EC_2 transferases
